EMBL GEMs Rhizobium miluonense HAMBI 2971: Purine and Pyrimidine Biosynthesis
Organism: Rhizobium miluonense HAMBI 2971
22 reactions and 21 genes.
The model file names no subsystems; reactions are grouped by the subsystem or pathway that their identifiers have in BiGG, VMH, KEGG or MetaCyc, so a group may be only a fragment of its pathway.

- L-Aspartate + GTP + IMP → N6-(1,2-Dicarboxyethyl)-AMP + GDP + 2 H+ + Phosphate in the cytosol. Adenylosuccinate synthase (EC 6.3.4.4), encoded by WP_092848376.1.
- N6-(1,2-Dicarboxyethyl)-AMP ⇌ AMP + Fumarate in the cytosol. Adenylsuccinate lyase (EC 4.3.2.2), encoded by WP_092853965.1.
- (S)-2-[5-Amino-1-(5-phospho-D-ribosyl)imidazole-4-carboxamido]succinate ⇌ 5-Amino-1-(5-Phospho-D-ribosyl)imidazole-4-carboxamide + Fumarate in the cytosol. Adenylosuccinate lyase (EC 4.3.2.2), encoded by WP_092853965.1.
- 10-Formyltetrahydrofolate + 5-Amino-1-(5-Phospho-D-ribosyl)imidazole-4-carboxamide ⇌ 5-Formamido-1-(5-phospho-D-ribosyl)imidazole-4-carboxamide + 5,6,7,8-Tetrahydrofolate in the cytosol. Phosphoribosylaminoimidazolecarboxamide formyltransferase (EC 2.1.2.3), encoded by WP_092846450.1.
- H2O + IMP ⇌ 5-Formamido-1-(5-phospho-D-ribosyl)imidazole-4-carboxamide in the cytosol. IMP cyclohydrolase (EC 3.5.4.10), encoded by WP_092846450.1.
- 10-Formyltetrahydrofolate + N1-(5-Phospho-D-ribosyl)glycinamide ⇌ N2-Formyl-N1-(5-phospho-D-ribosyl)glycinamide + H+ + 5,6,7,8-Tetrahydrofolate in the cytosol. Phosphoribosylglycinamide formyltransferase (EC 2.1.2.2), encoded by WP_092852241.1.
- ATP + N2-Formyl-N1-(5-phospho-D-ribosyl)glycinamide + L-Glutamine + H2O → ADP + 2-(Formamido)-N1-(5-phospho-D-ribosyl)acetamidine + L-Glutamate + H+ + Phosphate in the cytosol. Phosphoribosylformylglycinamidine synthase (EC 6.3.5.3), encoded by WP_092853975.1.
- ATP + 2-(Formamido)-N1-(5-phospho-D-ribosyl)acetamidine → ADP + 5-amino-1-(5-phospho-D-ribosyl)imidazole + 2 H+ + Phosphate in the cytosol. Phosphoribosylaminoimidazole synthase (EC 6.3.3.1), encoded by WP_092852243.1.
- L-Aspartate + Carbamoyl phosphate → N-Carbamoyl-L-aspartate + H+ + Phosphate in the cytosol. Aspartate carbamoyltransferase (EC 2.1.3.2), encoded by WP_092844866.1.
- (S)-Dihydroorotate + H2O ⇌ N-Carbamoyl-L-aspartate + H+ in the cytosol. Dihydroorotase (EC 3.5.2.3), encoded by WP_092843650.1 or WP_092844864.1.
- ATP + L-Glutamine + H2O + UTP → ADP + CTP + L-Glutamate + 2 H+ + Phosphate in the cytosol. CTP synthase (glutamine) (EC 6.3.4.2), encoded by WP_092853888.1.
- (S)-Dihydroorotate + Ubiquinone-8 → Orotate + Ubiquinol-8 in the cytosol. Dihydoorotic acid dehydrogenase (quinone8), encoded by WP_092842983.1.
- Orotidine 5'-phosphate + Diphosphate ⇌ Orotate + 5-Phospho-alpha-D-ribose 1-diphosphate in the cytosol. Orotate phosphoribosyltransferase (EC 2.4.2.10), encoded by WP_092843058.1.
- L-Glutamine + H2O + 5-Phospho-alpha-D-ribose 1-diphosphate → L-Glutamate + Diphosphate + 5-Phospho-beta-D-ribosylamine in the cytosol. Glutamine phosphoribosyldiphosphate amidotransferase (EC 2.4.2.14), encoded by WP_092851529.1.
- ATP + Glycine + 5-Phospho-beta-D-ribosylamine ⇌ ADP + N1-(5-Phospho-D-ribosyl)glycinamide + H+ + Phosphate in the cytosol. Phosphoribosylglycinamide synthase (EC 6.3.4.13), encoded by WP_092847004.1 or WP_092852243.1.
- (S)-Dihydroorotate + Menaquinone 8 → Menaquinol 8 + Orotate in the cytosol. Dihydroorotic acid (menaquinone-8), encoded by WP_092842983.1.
- (S)-Dihydroorotate + O2 → Hydrogen peroxide + Orotate in the cytosol. Dihydoorotic acid dehydrogenase  irreversible (EC 1.3.99.11), encoded by WP_092842983.1.
- H2O + IMP + NAD+ → H+ + NADH + Xanthosine 5'-phosphate in the cytosol. IMP dehydrogenase (EC 1.1.1.205), encoded by WP_092851156.1.
- ATP + Ammonium + Xanthosine 5'-phosphate → AMP + GMP + 2 H+ + Diphosphate in the cytosol. GMP synthase (EC 6.3.5.2), encoded by WP_092843328.1 or WP_092843430.1 or WP_092849966.1.
- ATP + L-Glutamine + H2O + Xanthosine 5'-phosphate → AMP + L-Glutamate + GMP + 2 H+ + Diphosphate in the cytosol. GMP synthase (EC 6.3.5.2), encoded by WP_092843328.1 or WP_092843430.1 or WP_092849966.1.
- H+ + Orotidine 5'-phosphate → CO2 + UMP in the cytosol. Orotidine-5'-phosphate decarboxylase (EC 4.1.1.23), encoded by WP_092843299.1.
- 5-amino-1-(5-phospho-D-ribosyl)imidazole-4-carboxylate + L-Aspartate + ATP → (S)-2-[5-Amino-1-(5-phospho-D-ribosyl)imidazole-4-carboxamido]succinate + ADP + H+ + Phosphate in the cytosol. Phosphoribosylaminoimidazolesuccinocarboxamide synthase (EC 6.3.2.6), encoded by WP_004108877.1 or WP_092856162.1.

Genes: WP_092853965.1, WP_092848376.1, WP_092846450.1, WP_092844866.1, WP_092853888.1, WP_092842983.1, WP_092843650.1, WP_092844864.1, WP_092852241.1, WP_092851529.1, WP_092843328.1, WP_092843430.1, WP_092849966.1, WP_092851156.1, WP_092843299.1, WP_092843058.1, WP_092847004.1, WP_092852243.1, WP_004108877.1, WP_092856162.1, WP_092853975.1